Flagellar assembly - Celeribacter marinus
KEGG pathway cmar02040
Organism: Celeribacter marinus (Prokaryotes > Bacteria > Alphaproteobacteria > Celeribacter)
Genes are placed on KEGG's reference pathway by orthology. The organism may not use every step.
Class: Cellular Processes > Cell motility

## Genes
IMCC12053_108: flagellar hook-basal body complex protein FliE [K02408]
IMCC12053_1714: flagellar hook-basal body complex protein FliE [K02408]
IMCC12053_109: flagellar M-ring protein FliF [K02409]
IMCC12053_1730: flagellar M-ring protein FliF [K02409]
IMCC12053_110: flagellar motor switch protein FliG [K02410]
IMCC12053_686: flagellar motor switch protein FliG [K02410]
IMCC12053_111: flagellar assembly protein FliH [K02411]
IMCC12053_112: flagellum-specific ATP synthase FliI [K02412; EC 7.4.2.8]
IMCC12053_1711: flagellum-specific ATP synthase FliI [K02412; EC 7.4.2.8]
IMCC12053_114: hypothetical protein [K02414]
IMCC12053_115: flagellar protein [K02415]
IMCC12053_1720: hypothetical protein [K02415]
IMCC12053_1729: flagellar basal body-associated protein FliL [K02415]
IMCC12053_116: flagellar motor switch protein FliM [K02416]
IMCC12053_2165: flagellar motor switch protein [K02416]
IMCC12053_117: flagellar motor switch protein FliN [K02417]
IMCC12053_1732: flagellar motor switch protein FliN [K02417]
IMCC12053_118: flagellar biosynthesis protein FliP [K02419]
IMCC12053_1733: flagellar biosynthesis protein FliP [K02419]
IMCC12053_119: flagellar biosynthesis protein FliQ [K02420]
IMCC12053_1715: flagellar biosynthesis protein FliQ [K02420]
IMCC12053_120: flagellar biosynthesis protein FliR [K02421]
IMCC12053_1723: flagellar biosynthesis protein FliR [K02421]
IMCC12053_150: flagellar biosynthesis protein FlhA [K02400]
IMCC12053_1724: flagellar biosynthesis protein FlhA [K02400]
IMCC12053_121: flagellar biosynthesis protein FlhB [K02401]
IMCC12053_1722: flagellar biosynthesis protein FlhB [K02401]
IMCC12053_146: flagellar basal-body P-ring formation protein FlgA [K02386]
IMCC12053_1718: flagellar basal-body P-ring formation protein FlgA [K02386]
IMCC12053_1712: flagellar basal-body rod protein FlgB [K02387]
IMCC12053_90: flagellar basal-body rod protein FlgB [K02387]
IMCC12053_1713: flagellar basal-body rod protein FlgC [K02388]
IMCC12053_91: flagellar basal-body rod protein FlgC [K02388]
IMCC12053_1703: flagellar basal-body rod modification protein FlgD [K02389]
IMCC12053_92: flagellar basal-body rod modification protein FlgD [K02389]
IMCC12053_1749: flagellar hook protein FlgE [K02390]
IMCC12053_93: flagellar hook protein FlgE [K02390]
IMCC12053_1716: flagellar basal-body rod protein FlgG [K02391]
IMCC12053_94: flagellar basal-body rod protein FlgF [K02391]
IMCC12053_1717: flagellar basal-body rod protein FlgG [K02392]
IMCC12053_95: flagellar basal-body rod protein FlgG [K02392]
IMCC12053_1719: flagellar L-ring protein FlgH [K02393]
IMCC12053_96: flagellar L-ring protein FlgH [K02393]
IMCC12053_1752: flagellar P-ring protein FlgI [K02394]
IMCC12053_97: flagellar P-ring protein FlgI [K02394]
IMCC12053_1705: flagellar protein FlgJ, putative [K02395]
IMCC12053_1750: flagellar hook-associated protein FlgK [K02396]
IMCC12053_99: flagellar hook-associated protein FlgK [K02396]
IMCC12053_100: flagellar hook-associated protein FlgL [K02397]
IMCC12053_1751: flagellar hook-associated protein FlgL [K02397]
IMCC12053_128: flagellin protein FlaA [K02406]
IMCC12053_134: flagellin protein FlaB [K02406]
IMCC12053_1707: flagellin protein FlaA [K02406]
IMCC12053_141: flagellar hook-associated protein FliD [K02407]
IMCC12053_105: flagellin-specific chaperone FliS [K02422]
IMCC12053_139: flagellar motor rotation protein MotA [K02556]
IMCC12053_1726: flagellar motor rotation protein MotA [K02556]
IMCC12053_140: flagellar motor rotation protein MotB [K02557]
IMCC12053_1748: flagellar motor rotation protein MotB [K02557]
IMCC12053_895: RNA polymerase sigma factor RpoD [K03086]
IMCC12053_142: sigma-54-dependent transcriptional regulator [K10941]
IMCC12053_127: RNA polymerase sigma-54 factor RpoN [K03092]
IMCC12053_107: flagellar regulatory protein FleQ [K10943]
IMCC12053_153: RNA polymerase sigma factor for flagellar operon [K02405]
